TRNA-queuosine biosynthesis in Mycolicibacterium chitae

Class: tRNA modification. Proteins placed by automatic annotation (unreviewed entries).

Member: tRNA-guanosine(34) preQ1 transglycosylase (EC 2.4.2.29). Genes: tgt (NCTC10485_00229, A0A3S4R911)
  7-aminomethyl-7-carbaguanine + guanosine(34) in tRNA = 7-aminomethyl-7-carbaguanosine(34) in tRNA + guanine [RHEA:24104]
